Organism: Helianthus annuus
Source: MapMan bin assignment (PLAZA 5.0)

Genes assigned to this bin (4):
HanXRQChr12g0372791, HanXRQChr10g0302481, HanXRQChr15g0494281, HanXRQChr03g0070941

MapMan bin: Photosynthesis > photophosphorylation > photosystem II > assembly > assembly factor (HCF243)
Identifier: 1.1.1.3.6
Parent bin: Photosynthesis > photophosphorylation > photosystem II > assembly
